Glutathione metabolism in Clostridioides difficile 630

Class: Sulfur metabolism. Proteins placed by automatic annotation (unreviewed entries).

Member: glutathione gamma-glutamate hydrolase (EC 3.4.19.13); gamma-glutamyltransferase (EC 2.3.2.2). Genes: ggt (CD630_15340, Q18C54)
  an S-substituted glutathione + H2O = an S-substituted L-cysteinylglycine + L-glutamate [RHEA:59468]
  an N-terminal (5-L-glutamyl)-[peptide] + an alpha-amino acid = 5-L-glutamyl amino acid + an N-terminal L-alpha-aminoacyl-[peptide] [RHEA:23904]
  glutathione + H2O = L-cysteinylglycine + L-glutamate [RHEA:28807]
